# Vesicle trafficking > post-Golgi trafficking > vesicle tethering > HOPS/CORVET tethering complexes > HOPS-specific component VPS41/VAM2

Organism: Daucus carota
Source: MapMan bin assignment (PLAZA 5.0)

Genes assigned to this bin (5):
- DCAR_006140
- DCAR_015496
- DCAR_018754
- DCAR_024781
- DCAR_031428

Identifier: 22.3.4.9.6
Parent bin: Vesicle trafficking > post-Golgi trafficking > vesicle tethering > HOPS/CORVET tethering complexes
